Peptidoglycan biosynthesis in Streptococcus equi subsp. equi 4047

Class: Cell wall biogenesis. Proteins placed by automatic annotation (unreviewed entries).

Member: tetrahydrofolate synthase (EC 6.3.2.17). Genes: SEQ_1123 (C0MA58)
  (6S)-5,6,7,8-tetrahydrofolyl-(gamma-L-Glu)(n) + L-glutamate + ATP = (6S)-5,6,7,8-tetrahydrofolyl-(gamma-L-Glu)(n+1) + ADP + phosphate + H(+) [RHEA:10580]
Member: UDP-N-acetylmuramoyl-L-alanine--D-glutamate ligase (EC 6.3.2.9). Genes: murD (SEQ_0617, C0M690)
  UDP-N-acetyl-alpha-D-muramoyl-L-alanine + D-glutamate + ATP = UDP-N-acetyl-alpha-D-muramoyl-L-alanyl-D-glutamate + ADP + phosphate + H(+) [RHEA:16429]
Member: UDP-N-acetylmuramoyl-L-alanyl-D-glutamate--L-lysine ligase (EC 6.3.2.7). Genes: murE (SEQ_1835, C0M7N1)
  UDP-N-acetyl-alpha-D-muramoyl-L-alanyl-D-glutamate + L-lysine + ATP = UDP-N-acetyl-alpha-D-muramoyl-L-alanyl-gamma-D-glutamyl-L-lysine + ADP + phosphate + H(+) [RHEA:17969]
Member: UDP-N-acetylglucosamine 1-carboxyvinyltransferase (EC 2.5.1.7). Genes: murA (SEQ_0926, C0M7G5), murA (SEQ_0707, C0MA24)
  phosphoenolpyruvate + UDP-N-acetyl-alpha-D-glucosamine = UDP-N-acetyl-3-O-(1-carboxyvinyl)-alpha-D-glucosamine + phosphate [RHEA:18681]
Member: UDP-N-acetylmuramoyl-tripeptide--D-alanyl-D-alanine ligase (EC 6.3.2.10). Genes: murF (SEQ_0667, C0M954)
  D-alanyl-D-alanine + UDP-N-acetyl-alpha-D-muramoyl-L-alanyl-gamma-D-glutamyl-meso-2,6-diaminopimelate + ATP = UDP-N-acetyl-alpha-D-muramoyl-L-alanyl-gamma-D-glutamyl-meso-2,6-diaminopimeloyl-D-alanyl-D-alanine + ADP + phosphate + H(+) [RHEA:28374]
  UDP-N-acetyl-alpha-D-muramoyl-L-alanyl-gamma-D-glutamyl-L-lysine + D-alanyl-D-alanine + ATP = UDP-N-acetyl-alpha-D-muramoyl-L-alanyl-gamma-D-glutamyl-L-lysyl-D-alanyl-D-alanine + ADP + phosphate + H(+) [RHEA:16085]
Member: lipid II isoglutaminyl synthase (glutamine-hydrolyzing) (EC 6.3.5.13); glutaminase (EC 3.5.1.2). Genes: gatD (SEQ_1401, C0M9S0)
  beta-D-GlcNAc-(1->4)-Mur2Ac(oyl-L-Ala-gamma-D-Glu-L-Lys-D-Ala-D-Ala)-di-trans,octa-cis-undecaprenyl diphosphate + L-glutamine + ATP + H2O = beta-D-GlcNAc-(1->4)-Mur2Ac(oyl-L-Ala-D-isoglutaminyl-L-Lys-D-Ala-D-Ala)-di-trans,octa-cis-undecaprenyl diphosphate + L-glutamate + ADP + phosphate + H(+) [RHEA:57928]
  L-glutamine + H2O = L-glutamate + NH4(+) [RHEA:15889]
Member: lipid II isoglutaminyl synthase (glutamine-hydrolyzing) (EC 6.3.5.13). Genes: murT (SEQ_1400, C0M9R9)
  beta-D-GlcNAc-(1->4)-Mur2Ac(oyl-L-Ala-gamma-D-Glu-L-Lys-D-Ala-D-Ala)-di-trans,octa-cis-undecaprenyl diphosphate + L-glutamine + ATP + H2O = beta-D-GlcNAc-(1->4)-Mur2Ac(oyl-L-Ala-D-isoglutaminyl-L-Lys-D-Ala-D-Ala)-di-trans,octa-cis-undecaprenyl diphosphate + L-glutamate + ADP + phosphate + H(+) [RHEA:57928]
  beta-D-GlcNAc-(1->4)-Mur2Ac(oyl-L-Ala-gamma-D-Glu-L-Lys-D-Ala-D-Ala)-di-trans,octa-cis-undecaprenyl diphosphate + ATP = beta-D-GlcNAc-(1->4)-Mur2Ac(oyl-L-Ala-gamma-D-O-P-Glu-L-Lys-D-Ala-D-Ala)-di-trans,octa-cis-undecaprenyl diphosphate + ADP [RHEA:59488]
  beta-D-GlcNAc-(1->4)-Mur2Ac(oyl-L-Ala-gamma-D-O-P-Glu-L-Lys-D-Ala-D-Ala)-di-trans,octa-cis-undecaprenyl diphosphate + NH4(+) = beta-D-GlcNAc-(1->4)-Mur2Ac(oyl-L-Ala-D-isoglutaminyl-L-Lys-D-Ala-D-Ala)-di-trans,octa-cis-undecaprenyl diphosphate + phosphate + H(+) [RHEA:57932]
Other members. Genes: SEQ_1920 (C0M8C3), SEQ_1921 (C0M8C4)
